Chromatin organisation > DNA methylation > RNA-directed DNA methylation (RdDM) pathway > RNA polymerase-IV/V auxiliary factor (RDM4)
Manihot esculenta, MapMan bin assignment (MapMan store resource 540)

Identifier: 12.5.1.5
Parent bin: Chromatin organisation > DNA methylation > RNA-directed DNA methylation (RdDM) pathway

Genes assigned to this bin (1):
- LOC110628664 (RNA-directed DNA methylation 4)
